Organism: Chlamydomonas reinhardtii
Source: MapMan bin assignment (MapMan 3, JGI v5.5)

Genes assigned to this bin (1):
- CHLRE_08g370850v5 (uncharacterized protein)

Further genes annotated to more specific terms (6):
- CHLRE_01g046850v5 (uncharacterized protein)
- CHLRE_04g212401v5 (uncharacterized protein)
- CHLRE_08g372400v5 (uncharacterized protein)
- CHLRE_08g383702v5 (uncharacterized protein)
- CHLRE_12g510300v5 (uncharacterized protein)
- CHLRE_13g570300v5 (uncharacterized protein)

MapMan bin: protein > degradation > ubiquitin > E2;protein > degradation
Parent bin: protein > degradation > ubiquitin > E2;protein
Child terms with annotated genes: protein > degradation > ubiquitin > E2;protein > degradation > ubiquitin (6)
